One subsystem of AGORA2 Odoribacter splanchnicus ERR1203973, a genome-scale metabolic model of Odoribacter splanchnicus ERR1203973, version 2.01: 29 reactions and 16 genes.
Reactions are grouped by the subsystem they have in other AGORA2 strains.

1. D-alanine-polyphosphoribitol ligase
   45 D-alanine + 45 ATP + Prenol-45n teichoic acid -> 45 AMP + 45 Water + 45 Diphosphate + Prenol-45n teichoic acid-alanine substituted  (cytoplasm)
   Genes: unknown gene and ERR1203973.contigs.RAST.CDS.768 and unknown genes
   MetaNetX MNXR28649

2. glucosamine-1-phosphate N-acetyltransferase, EC 2.3.1.157
   Acetyl-CoA + D-Glucosamine 1-phosphate -> N-Acetyl-D-glucosamine 1-phosphate + Coenzyme A + proton  (cytoplasm)
   MetaNetX MNXR2417

3. glutamine synthetase (uaaAgld), EC 6.3.1.2
   ATP + Ammonium + Undecaprenyl-diphospho-N-acetylmuramoyl-(N-acetylglucosamine)-L-alanyl-D-glutamyl-L-lysyl-D-alanyl-D-alanine -> ADP + proton + hydrogenphosphate + Undecaprenyl-diphospho-N-acetylmuramoyl-(N-acetylglucosamine)-L-alanyl-D-glutaminyl-L-lysyl-D-alanyl-D-alanine  (cytoplasm)
   Genes: ERR1203973.contigs.RAST.CDS.3598
   MetaNetX MNXR83019

4. phosphoglucosamine mutase, EC 5.4.2.10
   D-Glucosamine 1-phosphate <-> D-Glucosamine 6-phosphate  (cytoplasm)
   Genes: ERR1203973.contigs.RAST.CDS.1110
   MetaNetX MNXR4183

5. DTDP-4-Dehydrorhamnose 3, 5-Epimerase, EC 5.1.3.13
   dTDP-4-dehydro-6-deoxy-alpha-D-glucose(2-) -> dTDP-4-dehydro-6-deoxy-L-mannose(2-)  (cytoplasm)
   Genes: ERR1203973.contigs.RAST.CDS.1414 or ERR1203973.contigs.RAST.CDS.504
   MetaNetX MNXR74752

6. myristoyl-lipoteichoic acid synthesis (n=24), linked, N-acetylglucosamine substituted, EC 2.7.8.-
   Myristoyllipoteichoic acid (n=24), linked, unsubstituted + 24 UDP-N-acetyl-alpha-D-glucosamine(2-) <-> 24 proton + Myristoyllipoteichoic acid (n=24), linked, N-acetyl-D-glucosamine + 24 UDP  (cytoplasm)
   Genes: ERR1203973.contigs.RAST.CDS.1412
   MetaNetX MNXR67455

7. palmitoyl-lipoteichoic acid synthesis (n=24), linked, N-acetylglucosamine substituted, EC 2.7.8.-
   Palmitoyllipoteichoic acid (n=24), linked, unsubstituted + 24 UDP-N-acetyl-alpha-D-glucosamine(2-) <-> 24 proton + Palmitoyllipoteichoic acid (n=24), linked, N-acetyl-D-glucosamine + 24 UDP  (cytoplasm)
   Genes: ERR1203973.contigs.RAST.CDS.1412
   MetaNetX MNXR67454

8. stearoyl-lipoteichoic acid synthesis (n=24), linked, N-acetylglucosamine substituted, EC 2.7.8.-
   Stearoyllipoteichoic acid (n=24), linked, unsubstituted + 24 UDP-N-acetyl-alpha-D-glucosamine(2-) <-> 24 proton + Stearoyllipoteichoic acid (n=24), linked, N-acetyl-D-glucosamine + 24 UDP  (cytoplasm)
   Genes: ERR1203973.contigs.RAST.CDS.1412
   MetaNetX MNXR67456

9. anteisopentadecanoyl-lipoteichoic acid synthesis (n=24), linked, N-acetylglucosamine substituted, EC 2.7.8.-
   Anteisopentadecanoyllipoteichoic acid (n=24), linked, unsubstituted + 24 UDP-N-acetyl-alpha-D-glucosamine(2-) <-> Anteisopentadecanoyllipoteichoic acid (n=24), linked, N-acetyl-D-glucosamine + 24 proton + 24 UDP  (cytoplasm)
   Genes: ERR1203973.contigs.RAST.CDS.1412
   MetaNetX MNXR67461

10. anteisoheptadecanoyl-lipoteichoic acid synthesis (n=24), linked, N-acetylglucosamine substituted, EC 2.7.8.-
   Anteisoheptadecanoyllipoteichoic acid (n=24), linked, unsubstituted + 24 UDP-N-acetyl-alpha-D-glucosamine(2-) <-> Anteisoheptadecanoyllipoteichoic acid (n=24), linked, N-acetyl-D-glucosamine + 24 proton + 24 UDP  (cytoplasm)
   Genes: ERR1203973.contigs.RAST.CDS.1412
   MetaNetX MNXR67458

11. isotetradecanoyl-lipoteichoic acid synthesis (n=24), linked, N-acetylglucosamine substituted, EC 2.7.8.-
   Isotetradecanoyllipoteichoic acid (n=24), linked, unsubstituted + 24 UDP-N-acetyl-alpha-D-glucosamine(2-) <-> 24 proton + Isotetradecanoyllipoteichoic acid (n=24), linked, N-acetyl-D-glucosamine + 24 UDP  (cytoplasm)
   Genes: ERR1203973.contigs.RAST.CDS.1412
   MetaNetX MNXR67459

12. isopentadecanoyl-lipoteichoic acid synthesis (n=24), linked, N-acetylglucosamine substituted, EC 2.7.8.-
   Isopentadecanoyllipoteichoic acid (n=24), linked, unsubstituted + 24 UDP-N-acetyl-alpha-D-glucosamine(2-) <-> 24 proton + Isopentadecanoyllipoteichoic acid (n=24), linked, N-acetyl-D-glucosamine + 24 UDP  (cytoplasm)
   Genes: ERR1203973.contigs.RAST.CDS.1412
   MetaNetX MNXR67460

13. isohexadecanoyl-lipoteichoic acid synthesis (n=24), linked, N-acetylglucosamine substituted, EC 2.7.8.-
   Isohexadecanoyllipoteichoic acid (n=24), linked, unsubstituted + 24 UDP-N-acetyl-alpha-D-glucosamine(2-) <-> 24 proton + Isohexadecanoyllipoteichoic acid (n=24), linked, N-acetyl-D-glucosamine + 24 UDP  (cytoplasm)
   Genes: ERR1203973.contigs.RAST.CDS.1412
   MetaNetX MNXR67462

14. isoheptadecanoyl-lipoteichoic acid synthesis (n=24), linked, N-acetylglucosamine substituted, EC 2.7.8.-
   Isoheptadecanoyllipoteichoic acid (n=24), linked, unsubstituted + 24 UDP-N-acetyl-alpha-D-glucosamine(2-) <-> 24 proton + Isoheptadecanoyllipoteichoic acid (n=24), linked, N-acetyl-D-glucosamine + 24 UDP  (cytoplasm)
   Genes: ERR1203973.contigs.RAST.CDS.1412
   MetaNetX MNXR67457

15. UDP-N-acetylenolpyruvoylglucosamine reductase, EC 1.1.1.158
   proton + Nicotinamide adenine dinucleotide phosphate - reduced + UDP-N-acetyl-3-O-(1-carboxyvinyl)-D-glucosamine -> Nicotinamide adenine dinucleotide phosphate + UDP-N-acetylmuramate  (cytoplasm)
   Genes: ERR1203973.contigs.RAST.CDS.1900
   MetaNetX MNXR55988

16. UDP-N-acetylmuramoyl-L-alanine synthetase, EC 6.3.2.8
   L-alanine + ATP + UDP-N-acetylmuramate -> ADP + proton + hydrogenphosphate + UDP-N-acetylmuramoyl-L-alanine  (cytoplasm)
   Genes: ERR1203973.contigs.RAST.CDS.3181
   MetaNetX MNXR55986

17. UDP-N-acetylmuramoyl-L-alanyl-D-glutamate synthetase, EC 6.3.2.9
   ATP + D-Glutamate + UDP-N-acetylmuramoyl-L-alanine -> ADP + proton + hydrogenphosphate + UDP-N-acetylmuramoyl-L-alanyl-D-glutamate  (cytoplasm)
   Genes: ERR1203973.contigs.RAST.CDS.3178
   MetaNetX MNXR5205

18. UDP-N-acetylmuramoyl-L-alanyl-D-glutamyl-meso-2,6-diaminopimelate synthetase, EC 6.3.2.13
   meso-2,6-Diaminoheptanedioate + ATP + UDP-N-acetylmuramoyl-L-alanyl-D-glutamate -> ADP + proton + hydrogenphosphate + UDP-N-acetylmuramoyl-L-alanyl-D-gamma-glutamyl-meso-2,6-diaminopimelate  (cytoplasm)
   Genes: ERR1203973.contigs.RAST.CDS.3176
   MetaNetX MNXR5186

19. UDP-N-acetylmuramoyl-L-alanyl-D-glutamyl-meso-2,6-diaminopimeloyl-D-alanyl-D-alanine synthetase, EC 6.3.2.15
   D-Alanyl-D-alanine + ATP + UDP-N-acetylmuramoyl-L-alanyl-D-gamma-glutamyl-meso-2,6-diaminopimelate -> ADP + proton + hydrogenphosphate + UDP-N-acetylmuramoyl-L-alanyl-D-glutamyl-meso-2,6-diaminopimeloyl-D-alanyl-D-alanine  (cytoplasm)
   MetaNetX MNXR5251

20. phospho-N-acetylmuramoyl-pentapeptide-transferase (meso-2,6-diaminopimelate), EC 2.7.8.13
   Undecaprenyl phosphate + UDP-N-acetylmuramoyl-L-alanyl-D-glutamyl-meso-2,6-diaminopimeloyl-D-alanyl-D-alanine -> Undecaprenyl-diphospho-N-acetylmuramoyl-L-alanyl-D-glutamyl-meso-2,6-diaminopimeloyl-D-alanyl-D-alanine + UMP  (cytoplasm)
   Genes: ERR1203973.contigs.RAST.CDS.3177
   MetaNetX MNXR4101

21. UDP-N-acetylglucosamine-N-acetylmuramyl-(pentapeptide)pyrophosphoryl-undecaprenol N-acetylglucosamine transferase, EC 2.4.1.227
   UDP-N-acetyl-alpha-D-glucosamine(2-) + Undecaprenyl-diphospho-N-acetylmuramoyl-L-alanyl-D-glutamyl-meso-2,6-diaminopimeloyl-D-alanyl-D-alanine -> proton + Undecaprenyl-diphospho-N-acetylmuramoyl-(N-acetylglucosamine)-L-ala-D-glu-meso-2,6-diaminopimeloyl-D-ala-D-ala + UDP  (cytoplasm)
   Genes: ERR1203973.contigs.RAST.CDS.3180
   MetaNetX MNXR55985

22. glutamine synthetase (uaagmda), EC 6.3.1.2
   ATP + Ammonium + Undecaprenyl-diphospho-N-acetylmuramoyl-(N-acetylglucosamine)-L-ala-D-glu-meso-2,6-diaminopimeloyl-D-ala-D-ala -> ADP + proton + hydrogenphosphate + Undecaprenyl-diphospho-N-acetylmuramoyl-(N-acetylglucosamine)-L-alanyl-D-glutaminyl-meso-2,6-diaminopimeloyl-D-alanyl-D-alanine  (cytoplasm)
   Genes: ERR1203973.contigs.RAST.CDS.3598
   MetaNetX MNXR83021

23. Peptidoglycan subunit synthesis
   Peptidoglycan polymer (n-1 subunits) + proton + Undecaprenyl-diphospho-N-acetylmuramoyl-(N-acetylglucosamine)-L-ala-D-glu-meso-2,6-diaminopimeloyl-D-ala-D-ala -> Peptidoglycan polymer (n subunits) + Carbon dioxide + Undecaprenyl diphosphate  (cytoplasm)
   Genes: ERR1203973.contigs.RAST.CDS.181 or ERR1203973.contigs.RAST.CDS.1456
   MetaNetX MNXR67415

24. undecaprenyl-diphosphatase, EC 3.6.1.27
   Water + Undecaprenyl diphosphate -> proton + hydrogenphosphate + Undecaprenyl phosphate  (cytoplasm)
   Genes: ERR1203973.contigs.RAST.CDS.2407
   MetaNetX MNXR55989

25. UDP-N-acetylglucosamine:undecaprenylphosphate N-acetylglucosamine -1-phosphate transferase, EC 2.7.8.33
   UDP-N-acetyl-alpha-D-glucosamine(2-) + Undecaprenyl phosphate -> UMP + Undecaprenyl diphospho N-acetyl-glucosamine  (cytoplasm)
   Genes: ERR1203973.contigs.RAST.CDS.1412
   MetaNetX MNXR81467

26. phospho-N-acetylmuramoyl-pentapeptide-transferase (gamma-glutamate), EC 2.7.8.13
   UDP-N-acetylmuramoyl-L-alanyl-gamma-D-glutamyl-L-lysyl-D-alanyl-D-alanine + Undecaprenyl phosphate -> Undecaprenyl-diphospho-N-acetylmuramoyl-L-alanyl-gamma-D-glutamyl-L-lysyl-D-alanyl-D-alanine + UMP  (cytoplasm)
   Genes: ERR1203973.contigs.RAST.CDS.3177
   MetaNetX MNXR55822

27. UDP-N-acetylglucosamine-N-acetylmuramyl-(pentapeptide)pyrophosphoryl-undecaprenol N-acetylglucosamine transferase, EC 2.4.1.227
   Undecaprenyl-diphospho-N-acetylmuramoyl-L-alanyl-gamma-D-glutamyl-L-lysyl-D-alanyl-D-alanine + UDP-N-acetyl-alpha-D-glucosamine(2-) -> proton + Undecaprenyl-diphospho-N-acetylmuramoyl-(N-acetylglucosamine)-L-alanyl-gamma-D-glutamyl-L-lysyl-D-alanyl-D-alanine + UDP  (cytoplasm)
   Genes: ERR1203973.contigs.RAST.CDS.3180
   MetaNetX MNXR55984

28. glutamine synthetase (uaaGgla), EC 6.3.1.2
   ATP + Ammonium + Undecaprenyl-diphospho-N-acetylmuramoyl-(N-acetylglucosamine)-L-alanyl-gamma-D-glutamyl-L-lysyl-D-alanyl-D-alanine -> ADP + proton + hydrogenphosphate + Undecaprenyl-diphospho-N-acetylmuramoyl-(N-acetylglucosamine)-L-alanyl-D-isoglutaminyl-L-lysyl-D-alanyl-D-alanine  (cytoplasm)
   Genes: ERR1203973.contigs.RAST.CDS.3598
   MetaNetX MNXR83020

29. Undecaprenyl diphosphate synthase, EC 2.5.1.31
   Farnesyl diphosphate + 8 Isopentenyl diphosphate -> 8 Diphosphate + Undecaprenyl diphosphate  (cytoplasm)
   Genes: ERR1203973.contigs.RAST.CDS.3064
   MetaNetX MNXR55990

Subsystem: Cell wall biosynthesis